Trehalose biosynthesis in Mycobacterium marinum M

Class: Glycan biosynthesis. Proteins placed by automatic annotation (unreviewed entries).

Other members. Genes: treZ (MMAR_2377, B2HQ83)
